# Protein modification > cysteine disulfide formation > mitochondrion > disulfide carrier protein (MIA40)

Organism: Brassica napus
Source: MapMan bin assignment (PLAZA 5.0)

Genes assigned to this bin (2):
- A06p34370
- C07p44160

Identifier: 18.12.3.2
Parent bin: Protein modification > cysteine disulfide formation > mitochondrion
